Organism: Brachybacterium faecium DSM 4810. Proteins placed by automatic annotation (unreviewed entries).

Member: aconitate hydratase (EC 4.2.1.3). Genes: Bfae_14540 (C7MCH8)
  citrate = D-threo-isocitrate [RHEA:10336]
Member: methylisocitrate lyase (EC 4.1.3.30). Genes: Bfae_12030 (C7MBU0)
  (2S,3R)-3-hydroxybutane-1,2,3-tricarboxylate = pyruvate + succinate [RHEA:16809]
Member: 3-isopropylmalate dehydratase (EC 4.2.1.33). Genes: leuC (Bfae_18560, C7MDL8)
  (2R,3S)-3-isopropylmalate = (2S)-2-isopropylmalate [RHEA:32287]

Pathway: propanoate degradation (organic acid metabolism) in Brachybacterium faecium DSM 4810.
